Aromatic amino acid biosynthesis in Solibaculum mannosilyticum 12CBH8

Genome GCF_015140235.1 (Clostridia); 17 of 23 orthologous groups present.

- AroGA, 3-deoxy-D-arabino-heptulosonate 7-phosphate (DAHP) synthase (COG2876; EC 2.5.1.54): C12CBH8_RS09250 (WP_090265410.1, 336 aa)
- AroB, 3-dehydroquinate synthetase (COG0337; EC 4.2.3.4): C12CBH8_RS09260 (WP_215533081.1, 355 aa)
- AroQ, 3-dehydroquinate dehydratase (COG0757; EC 4.2.1.10): C12CBH8_RS04700 (WP_090263553.1, 143 aa)
- AroE, Shikimate 5-dehydrogenase (COG0169; EC 1.1.1.25): C12CBH8_RS09235 (WP_215533078.1, 278 aa)
- AroK, Shikimate kinase (COG0703; EC 2.7.1.71): C12CBH8_RS09245 (WP_099322639.1, 177 aa)
- AroA, 5-enolpyruvylshikimate-3-phosphate synthase (COG0128; EC 2.5.1.19): C12CBH8_RS09265 (WP_215533082.1, 421 aa)
- AroC, Chorismate synthase (COG0082; EC 4.2.3.5): C12CBH8_RS09270 (WP_246441484.1, 375 aa)
- PheA, Chorismate mutase (COG1605; EC 5.4.99.5): C12CBH8_RS09275 (WP_215533084.1, 384 aa)
- PheA2, Prephenate dehydratase (COG0077; EC 4.2.1.51): C12CBH8_RS09275 (WP_215533084.1, 384 aa)
- TyrA, Prephenate dehydrogenase (COG0287; EC 1.3.1.12): C12CBH8_RS09255 (WP_215533080.1, 275 aa)
- TrpE, Anthranilate/para-aminobenzoate synthases component I (COG0147): C12CBH8_RS02785 (WP_215533491.1, 490 aa)
- PabA, Anthranilate/para-aminobenzoate synthase component II (glutamine amidotransferase) (COG0512): C12CBH8_RS02790 (WP_090265928.1, 193 aa)
- TrpD, Anthranilate phosphoribosyltransferase glycosyltransferase domain (COG0547; EC 2.4.2.18): C12CBH8_RS10415 (WP_090266135.1, 337 aa)
- TrpF, Phosphoribosylanthranilate isomerase (COG0135; EC 5.3.1.24): C12CBH8_RS10405 (WP_215533172.1, 206 aa)
- TrpC, Indole-3-glycerol phosphate synthase (COG0134; EC 4.1.1.48): C12CBH8_RS10410 (WP_215533173.1, 261 aa)
- TrpA, Tryptophan synthase alpha chain (COG0159; EC 4.2.1.20): C12CBH8_RS10400 (WP_090266140.1, 262 aa)
- TrpB, Tryptophan synthase beta chain (COG0133; EC 4.2.1.20): C12CBH8_RS02800 (WP_090265932.1, 397 aa)
Not found in this genome: AroG1 (COG0722), AroG2 (COG3200), AroD (COG0710), AroK2 (COG1685), AroH (COG4401), TrpB2 (COG1350)
